# Inositol phosphate metabolism - Cyanobacterium aponinum
KEGG pathway can00562
Organism: Cyanobacterium aponinum (Prokaryotes > Bacteria > Cyanobacteriota > Cyanobacterium)
Projected from a reference pathway through KEGG orthologs, so not all of it need apply to this organism.
Class: Metabolism > Carbohydrate metabolism

[Reactions]
1D-myo-Inositol 3-phosphate => myo-Inositol. 1D-myo-Inositol 3-phosphate + H2O <=> myo-Inositol + Orthophosphate (R01187, EC 3.1.3.25). Catalysed by myo-inositol-1(or 4)-monophosphatase: Cyan10605_0148, Cyan10605_0475.
Inositol 1-phosphate => myo-Inositol. Inositol 1-phosphate + H2O <=> myo-Inositol + Orthophosphate (R01185, EC 3.1.3.25). Catalysed by myo-inositol-1(or 4)-monophosphatase: Cyan10605_0148, Cyan10605_0475.
Glycerone phosphate => D-Glyceraldehyde 3-phosphate. D-Glyceraldehyde 3-phosphate <=> Glycerone phosphate (R01015, EC 5.3.1.1). Catalysed by triosephosphate isomerase (TIM): Cyan10605_0111.
myo-Inositol 4-phosphate => myo-Inositol. myo-Inositol 4-phosphate + H2O <=> myo-Inositol + Orthophosphate (R01186, EC 3.1.3.25). Catalysed by myo-inositol-1(or 4)-monophosphatase: Cyan10605_0148, Cyan10605_0475.
